Pathway: RNA polymerase - Methylobacterium currus
KEGG pathway mee03020
Organism: Methylobacterium currus (Prokaryotes > Bacteria > Alphaproteobacteria > Methylobacterium)
The steps and any description are KEGG's general ones. This genome's genes are matched to them by orthology.
Class: Genetic Information Processing > Transcription

Genes
  rpoB (DA075_13890): DNA-directed RNA polymerase subunit beta [K03043; EC 2.7.7.6]
  rpoC (DA075_13895): DNA-directed RNA polymerase subunit beta' [K03046; EC 2.7.7.6]
  DA075_14050: DNA-directed RNA polymerase subunit alpha [K03040; EC 2.7.7.6]
  DA075_15070: DNA-directed RNA polymerase subunit omega [K03060; EC 2.7.7.6]
